Pantothenate/CoA biosynthesis in Methanobrevibacter ruminantium M1

Genome GCF_000024185.1 (Euryarchaeota); 7 of 13 orthologous groups present.

- PanE, Ketopantoate reductase (COG1893; EC 1.1.1.169): MRU_RS06600 (WP_012956119.1, 322 aa)
  (R)-pantoate + NADP(+) = 2-dehydropantoate + NADPH + H(+)
- GadA, Aspartate 1-decarboxylase (COG0076; EC 4.1.1.11): MRU_RS09490 (WP_012956694.1, 388 aa)
  L-aspartate + H(+) = beta-alanine + CO2
- aPPS, Archaeal pantothenate synthetase (pantoate--beta-alanine ligase, ADP-forming) (COG1701; EC 6.3.2.44): MRU_RS06130 (WP_012956024.1, 248 aa)
  (R)-pantoate + beta-alanine + ATP = (R)-pantothenate + ADP + phosphate + H(+)
- PoK, Archaeal pantoate kinase (COG1829; EC 2.7.1.169): MRU_RS05080 (WP_012955811.1, 352 aa)
  (R)-pantoate + ATP = (R)-4-phosphopantoate + ADP + H(+)
- CoaBC, Phosphopantothenoylcysteine synthetase (COG0452; EC 4.1.1.36;EC 6.3.2.5): MRU_RS09960 (WP_012956787.1, 406 aa)
  N-[(R)-4-phosphopantothenoyl]-L-cysteine + H(+) = (R)-4'-phosphopantetheine + CO2; (R)-4'-phosphopantothenate + L-cysteine + CTP = N-[(R)-4-phosphopantothenoyl]-L-cysteine + CMP + diphosphate + H(+)
- CAB4, Phosphopantetheine adenylyltransferase (COG1019; EC 2.7.7.3): MRU_RS04185 (WP_143714359.1, 152 aa)
  (R)-4'-phosphopantetheine + ATP + H(+) = 3'-dephospho-CoA + diphosphate
- CoaE, Dephospho-CoA kinase (COG0237; EC 2.7.1.24): MRU_RS06125 (WP_012956023.1, 180 aa)
  3'-dephospho-CoA + ATP = ADP + CoA + H(+)
Not found in this genome: PanB (COG0413), PanD (COG0853), PanC (COG0414), CoaA (COG1072), PanK (COG5146), CoaD (COG0669)
